A KEGG organism pathway
Organism: Cycloclasticus zancles (Prokaryotes > Bacteria > other Gammaproteobacteria > Cycloclasticus)
Genes are placed on KEGG's reference pathway by orthology. The organism may not use every step.

Reaction sequence 1:
1. Malonyl-[acyl-carrier protein] => Malonyl-[acp] methyl ester. S-Adenosyl-L-methionine + Malonyl-[acyl-carrier protein] <=> S-Adenosyl-L-homocysteine + Malonyl-[acp] methyl ester (R09543, EC 2.1.1.197). Catalysed by malonyl-CoA O-methyltransferase: bioC (CYCME_0632).
2. Malonyl-[acp] methyl ester => 3-Ketoglutaryl-[acp] methyl ester. Malonyl-[acp] methyl ester + Malonyl-[acyl-carrier protein] <=> 3-Ketoglutaryl-[acp] methyl ester + CO2 + Acyl-carrier protein (R10115, EC 2.3.1.179, 2.3.1.41). Catalysed by 3-oxoacyl-[acyl-carrier-protein] synthase I: fabB (CYCME_2088); 3-oxoacyl-[acyl-carrier-protein] synthase II: fabF (CYCME_1100).
3. 3-Ketoglutaryl-[acp] methyl ester => 3-Hydroxyglutaryl-[acp] methyl ester. 3-Ketoglutaryl-[acp] methyl ester + NADPH + H+ <=> 3-Hydroxyglutaryl-[acp] methyl ester + NADP+ (R10116, EC 1.1.1.100). Catalysed by 3-oxoacyl-[acyl-carrier protein] reductase: fabG (CYCME_1098).
4. 3-Hydroxyglutaryl-[acp] methyl ester => Enoylglutaryl-[acp] methyl ester. 3-Hydroxyglutaryl-[acp] methyl ester <=> Enoylglutaryl-[acp] methyl ester + H2O (R10117, EC 4.2.1.59). Catalysed by 3-hydroxyacyl-[acyl-carrier-protein] dehydratase: fabZ (CYCME_1577).
5. Enoylglutaryl-[acp] methyl ester => Glutaryl-[acp] methyl ester. Enoylglutaryl-[acp] methyl ester + NADPH + H+ <=> Glutaryl-[acp] methyl ester + NADP+ (R10118, EC 1.3.1.10). Catalysed by enoyl-[acyl-carrier protein] reductase I: fabI (CYCME_1286).
6. Glutaryl-[acp] methyl ester => 3-Ketopimeloyl-[acp] methyl ester. Glutaryl-[acp] methyl ester + Malonyl-[acyl-carrier protein] <=> 3-Ketopimeloyl-[acp] methyl ester + CO2 + Acyl-carrier protein (R10119, EC 2.3.1.179, 2.3.1.41). Catalysed by 3-oxoacyl-[acyl-carrier-protein] synthase I: fabB; 3-oxoacyl-[acyl-carrier-protein] synthase II: fabF.
7. 3-Ketopimeloyl-[acp] methyl ester => 3-Hydroxypimeloyl-[acp] methyl ester. 3-Ketopimeloyl-[acp] methyl ester + NADPH + H+ <=> 3-Hydroxypimeloyl-[acp] methyl ester + NADP+ (R10120, EC 1.1.1.100). Catalysed by 3-oxoacyl-[acyl-carrier protein] reductase: fabG.
8. 3-Hydroxypimeloyl-[acp] methyl ester => Enoylpimeloyl-[acp] methyl ester. 3-Hydroxypimeloyl-[acp] methyl ester <=> Enoylpimeloyl-[acp] methyl ester + H2O (R10121, EC 4.2.1.59). Catalysed by 3-hydroxyacyl-[acyl-carrier-protein] dehydratase: fabZ.
9. Enoylpimeloyl-[acp] methyl ester => Pimeloyl-[acyl-carrier protein] methyl ester. Enoylpimeloyl-[acp] methyl ester + NADPH + H+ <=> Pimeloyl-[acyl-carrier protein] methyl ester + NADP+ (R10122, EC 1.3.1.10). Catalysed by enoyl-[acyl-carrier protein] reductase I: fabI.
10. Pimeloyl-[acyl-carrier protein] methyl ester => Pimeloyl-[acyl-carrier protein]. Pimeloyl-[acyl-carrier protein] methyl ester + H2O <=> Pimeloyl-[acyl-carrier protein] + Methanol (R09725, EC 3.1.1.85). Catalysed by pimeloyl-[acyl-carrier protein] methyl ester esterase: bioH (CYCME_0631).

Reaction sequence 2:
1. Pimeloyl-[acyl-carrier protein] => 8-Amino-7-oxononanoate. Pimeloyl-[acyl-carrier protein] + L-Alanine <=> 8-Amino-7-oxononanoate + Acyl-carrier protein + CO2 (R10124, EC 2.3.1.47). Catalysed by 8-amino-7-oxononanoate synthase: bioF (CYCME_0630).
2. New starting compound: Pimeloyl-CoA => 8-Amino-7-oxononanoate. Pimeloyl-CoA + L-Alanine <=> 8-Amino-7-oxononanoate + CoA + CO2 (R03210, EC 2.3.1.47). Catalysed by 8-amino-7-oxononanoate synthase: bioF.
3. 8-Amino-7-oxononanoate => 7,8-Diaminononanoate. S-Adenosyl-L-methionine + 8-Amino-7-oxononanoate <=> S-Adenosyl-4-methylthio-2-oxobutanoate + 7,8-Diaminononanoate (R03231, EC 2.6.1.62). Catalysed by adenosylmethionine---8-amino-7-oxononanoate aminotransferase: CYCME_0430.
4. 7,8-Diaminononanoate => Dethiobiotin. ATP + 7,8-Diaminononanoate + CO2 <=> ADP + Orthophosphate + Dethiobiotin (R03182, EC 6.3.3.3). Catalysed by dethiobiotin synthetase: bioD (CYCME_0633).
5. Dethiobiotin => Biotin. Dethiobiotin + Sulfur donor + 2 S-Adenosyl-L-methionine + 2 e- + 2 H+ <=> Biotin + 2 L-Methionine + 2 5'-Deoxyadenosine (R01078, EC 2.8.1.6). Catalysed by biotin synthase: bioB (CYCME_0629).

Further reactions:
8-Amino-7-(carboxyamino)nonanoate => Dethiobiotin. 8-Amino-7-(carboxyamino)nonanoate + ATP <=> Dethiobiotin + ADP + Orthophosphate (R12934, EC 6.3.3.3). Catalysed by dethiobiotin synthetase: bioD.
Biotin => Biotinyl-5'-AMP. ATP + Biotin <=> Diphosphate + Biotinyl-5'-AMP (R01074, EC 6.3.4.15). Catalysed by BirA family transcriptional regulator, biotin operon repressor / biotin---[acetyl-CoA-carboxylase] ligase: CYCME_2348.
Biotinyl-5'-AMP => Holo-[carboxylase]. Biotinyl-5'-AMP + Apo-[carboxylase] <=> AMP + Holo-[carboxylase] (R05145, EC 6.3.4.15). Catalysed by BirA family transcriptional regulator, biotin operon repressor / biotin---[acetyl-CoA-carboxylase] ligase: CYCME_2348.

This pathway is Biotin metabolism - Cycloclasticus zancles.
KEGG pathway cza00780
Class: Metabolism > Metabolism of cofactors and vitamins

Biotin (vitamin H or vitamin B7) is the essential cofactor of biotin-dependent carboxylases, such as pyruvate carboxylase and acetyl-CoA carboxylase. Mammals cannot synthesize biotin, while in bacteria, fungi, and plants it is synthesized from pimelate thioester through different pathways. In E. coli and many organisms, pimelate thioester is derived from malonyl-ACP. The pathway starts with the methylation to malonyl-ACP methyl ester, followed by the fatty acid chain elongation cycle to form pimeloyl-ACP methyl ester, which is then demethylated to form pimeloyl-ACP. Pimeloyl-ACP is converted to biotin through the final four steps in the biotin bicyclic ring assembly, which are conserved among biotin-producing organisms. In B. subtilis, biotin is derived from pimeloyl-ACP formed by oxidative cleavage of long-chain acyl-ACPs. Some bacteria synthesize biotin from pimeloyl-CoA derived from pimelate. Biotin is covalently attached to biotin-dependent carboxylase by biotin protein ligase, also known as holocarboxylase synthase in mammals, to form an active holocarboxylase. After degradation of the biotinylated carboxylase into biocytin, it is further degraded by biotinidase to release free biotin, which is recycled in holocarboxylase synthesis. Biotin is catabolized by beta-oxidation of the valeric acid side chain or oxidation of sulfur in the heterocyclic ring.

Modules complete in this genome:
Biotin biosynthesis, pimeloyl-ACP/CoA => biotin (M00123)
Pimeloyl-ACP biosynthesis, BioC-BioH pathway, malonyl-ACP => pimeloyl-ACP (M00572)
